Clusters of the STRING functional association network
Organism: Saccharophagus degradans

Ribonucleoside monophosphate biosynthetic process, and One carbon pool by folate: gcvT (Glycine cleavage system T protein); gcvH (Glycine cleavage system H protein); thyA (Thymidylate synthase); Sde_0351 (Dihydrofolate reductase); glyA (Serine hydroxymethyltransferase); Sde_0468 (5,10-methylenetetrahydrofolate reductase); ahcY (Adenosylhomocysteinase); metK (Methionine adenosyltransferase); metE (Methyl-accepting chemotaxis sensory transducer / methionine synthase (); purC (Phosphoribosylaminoimidazole-succinocarboxamide synthase); purD (Phosphoribosylamine--glycine ligase); purH (Phosphoribosylaminoimidazolecarboxamide formyltransferase / IMP cycloh); purN (Phosphoribosylglycinamide formyltransferase); purM (Phosphoribosylformylglycinamidine cyclo-ligase); guaB (Inosine-5'-monophosphate dehydrogenase); guaA (GMP synthase (glutamine-hydrolyzing)); purL (Phosphoribosylformylglycinamidine synthase); Sde_1675 (Adenylosuccinate lyase); pyrD (Dihydroorotate oxidase A); Sde_1792 (Phosphoribosyltransferase); folD (Methenyltetrahydrofolate cyclohydrolase); Sde_2010 (Methionine synthase (B12-dependent)); metZ (O-succinylhomoserine sulfhydrylase); purF (Amidophosphoribosyltransferase); Sde_2073 (Colicin V production protein); Sde_2076 (FolC bifunctional protein); pyrF (Orotidine-5'-phosphate decarboxylase); pyrB (Aspartate carbamoyltransferase); pyrC (Dihydroorotase); gcvP (Glycine dehydrogenase (decarboxylating)); purA (Adenylosuccinate synthetase); carB (Carbamoyl-phosphate synthase large subunit); carA (Carbamoyl-phosphate synthase small subunit); purK (Phosphoribosylaminoimidazole carboxylase); purE (Phosphoribosylaminoimidazole carboxylase, catalytic subunit); pyrE (Orotate phosphoribosyltransferase)
Ribonucleoside monophosphate biosynthetic process: purC (Phosphoribosylaminoimidazole-succinocarboxamide synthase); purD (Phosphoribosylamine--glycine ligase); purN (Phosphoribosylglycinamide formyltransferase); purM (Phosphoribosylformylglycinamidine cyclo-ligase); guaB (Inosine-5'-monophosphate dehydrogenase); guaA (GMP synthase (glutamine-hydrolyzing)); purL (Phosphoribosylformylglycinamidine synthase); Sde_1675 (Adenylosuccinate lyase); pyrD (Dihydroorotate oxidase A); Sde_1792 (Phosphoribosyltransferase); purF (Amidophosphoribosyltransferase); Sde_2073 (Colicin V production protein); pyrF (Orotidine-5'-phosphate decarboxylase); pyrB (Aspartate carbamoyltransferase); pyrC (Dihydroorotase); purA (Adenylosuccinate synthetase); carB (Carbamoyl-phosphate synthase large subunit); carA (Carbamoyl-phosphate synthase small subunit); purK (Phosphoribosylaminoimidazole carboxylase); purE (Phosphoribosylaminoimidazole carboxylase, catalytic subunit); pyrE (Orotate phosphoribosyltransferase)
Purine nucleoside monophosphate biosynthetic process: purC (Phosphoribosylaminoimidazole-succinocarboxamide synthase); purD (Phosphoribosylamine--glycine ligase); purN (Phosphoribosylglycinamide formyltransferase); purM (Phosphoribosylformylglycinamidine cyclo-ligase); guaB (Inosine-5'-monophosphate dehydrogenase); guaA (GMP synthase (glutamine-hydrolyzing)); purL (Phosphoribosylformylglycinamidine synthase); Sde_1675 (Adenylosuccinate lyase); Sde_1792 (Phosphoribosyltransferase); purF (Amidophosphoribosyltransferase); Sde_2073 (Colicin V production protein); purA (Adenylosuccinate synthetase); purK (Phosphoribosylaminoimidazole carboxylase); purE (Phosphoribosylaminoimidazole carboxylase, catalytic subunit)
De novo IMP biosynthetic process: purD (Phosphoribosylamine--glycine ligase); purN (Phosphoribosylglycinamide formyltransferase); purM (Phosphoribosylformylglycinamidine cyclo-ligase); purF (Amidophosphoribosyltransferase); purK (Phosphoribosylaminoimidazole carboxylase); purE (Phosphoribosylaminoimidazole carboxylase, catalytic subunit)
UMP metabolic process: pyrF (Orotidine-5'-phosphate decarboxylase); pyrB (Aspartate carbamoyltransferase); carB (Carbamoyl-phosphate synthase large subunit); carA (Carbamoyl-phosphate synthase small subunit); pyrE (Orotate phosphoribosyltransferase)
One carbon pool by folate, and Glycine cleavage complex: gcvT (Glycine cleavage system T protein); gcvH (Glycine cleavage system H protein); thyA (Thymidylate synthase); Sde_0351 (Dihydrofolate reductase); glyA (Serine hydroxymethyltransferase); Sde_0468 (5,10-methylenetetrahydrofolate reductase); ahcY (Adenosylhomocysteinase); metK (Methionine adenosyltransferase); metE (Methyl-accepting chemotaxis sensory transducer / methionine synthase (); purH (Phosphoribosylaminoimidazolecarboxamide formyltransferase / IMP cycloh); folD (Methenyltetrahydrofolate cyclohydrolase); Sde_2010 (Methionine synthase (B12-dependent)); metZ (O-succinylhomoserine sulfhydrylase); Sde_2076 (FolC bifunctional protein); gcvP (Glycine dehydrogenase (decarboxylating))
Glycine metabolic process, and Cyclohydrolase activity: gcvT (Glycine cleavage system T protein); gcvH (Glycine cleavage system H protein); glyA (Serine hydroxymethyltransferase); purH (Phosphoribosylaminoimidazolecarboxamide formyltransferase / IMP cycloh); folD (Methenyltetrahydrofolate cyclohydrolase); gcvP (Glycine dehydrogenase (decarboxylating))
Methionine biosynthesis, and One-carbon metabolic process: Sde_0468 (5,10-methylenetetrahydrofolate reductase); ahcY (Adenosylhomocysteinase); metK (Methionine adenosyltransferase); metE (Methyl-accepting chemotaxis sensory transducer / methionine synthase (); Sde_2010 (Methionine synthase (B12-dependent)); metZ (O-succinylhomoserine sulfhydrylase)
Arginine biosynthesis, and Monobactam biosynthesis: Sde_0146 (Asparagine synthase, glutamine-hydrolyzing); argA (N-acetylglutamate synthase); Sde_0363 (Acetylornithine deacetylase ArgE. Metallo peptidase. MEROPS family M20); Sde_0502 (L-glutamine synthetase); argC (N-acetyl-gamma-glutamyl-phosphate reductase); argJ (Glutamate N-acetyltransferase); Sde_1164 (Aminotransferase); Sde_1192 (Aspartate kinase); Sde_1209 (Homoserine dehydrogenase); Sde_1210 (L-threonine synthase); Sde_1232 (Aminotransferase); Sde_1300 (Aspartate kinase); Sde_1748 (Glutamate dehydrogenase (NAD)); Sde_1911 (Ferredoxin-dependent glutamate synthase); Sde_2083 (Aspartate semialdehyde dehydrogenase); argG (Argininosuccinate synthase); argD (Acetylornithine aminotransferase); argF (Ornithine carbamoyltransferase); dapA (Dihydrodipicolinate synthase); Sde_2682 (Glutamate synthase (NADPH) small subunit); Sde_2683 (Glutamate synthase (NADPH) large subunit); dapB (Dihydrodipicolinate reductase); glsA (Glutaminase); argH (Argininosuccinate lyase); argB (N-acetylglutamate kinase)
Arginine biosynthesis, and Threonine biosynthetic process: argA (N-acetylglutamate synthase); Sde_0363 (Acetylornithine deacetylase ArgE. Metallo peptidase. MEROPS family M20); argC (N-acetyl-gamma-glutamyl-phosphate reductase); argJ (Glutamate N-acetyltransferase); Sde_1192 (Aspartate kinase); Sde_1209 (Homoserine dehydrogenase); Sde_1210 (L-threonine synthase); Sde_1300 (Aspartate kinase); Sde_2083 (Aspartate semialdehyde dehydrogenase); argG (Argininosuccinate synthase); argD (Acetylornithine aminotransferase); argF (Ornithine carbamoyltransferase); dapA (Dihydrodipicolinate synthase); dapB (Dihydrodipicolinate reductase); argH (Argininosuccinate lyase); argB (N-acetylglutamate kinase)
Arginine biosynthesis: argA (N-acetylglutamate synthase); argC (N-acetyl-gamma-glutamyl-phosphate reductase); argJ (Glutamate N-acetyltransferase); argD (Acetylornithine aminotransferase); argF (Ornithine carbamoyltransferase); argB (N-acetylglutamate kinase)
Threonine biosynthetic process: Sde_1192 (Aspartate kinase); Sde_1209 (Homoserine dehydrogenase); Sde_1210 (L-threonine synthase); Sde_1300 (Aspartate kinase); Sde_2083 (Aspartate semialdehyde dehydrogenase)
Glutamate synthase domain, and Pyridine nucleotide-disulphide oxidoreductase: Sde_0502 (L-glutamine synthetase); Sde_1911 (Ferredoxin-dependent glutamate synthase); Sde_2682 (Glutamate synthase (NADPH) small subunit); Sde_2683 (Glutamate synthase (NADPH) large subunit); glsA (Glutaminase)
Phenylalanine, tyrosine and tryptophan biosynthesis, and Histidine metabolic process: aroE (Shikimate dehydrogenase); hisB (Methyl-accepting chemotaxis sensory transducer / imidazoleglycerol-pho); hisH (Imidazole glycerol phosphate synthase subunit hisH); hisA (1-(5-phosphoribosyl)-5-[(5- phosphoribosylamino)methylideneamino] imid); hisF (Imidazole glycerol phosphate synthase subunit hisF); Sde_0597 (Hypothetical protein); Sde_0690 (Phosphatidate cytidylyltransferase); Sde_0691 (CDP-alcohol phosphatidyltransferase); trpE (Anthranilate synthase, component I); Sde_0752 (Anthranilate synthase, component II); trpD (Anthranilate phosphoribosyltransferase); trpC (Indole-3-glycerol phosphate synthase); aroQ (3-dehydroquinate dehydratase); Sde_1012 (Histidinol phosphate aminotransferase); Sde_1075 (Methyl-accepting chemotaxis sensory transducer / phosphoserine phospha); aroK (Shikimate kinase); Sde_1670 (Phosphoserine phosphatase / phosphoserine:homoserine phosphotransferas); Sde_1671 (Aminodeoxychorismate synthase, subunit I); trpA (Tryptophan synthase, alpha chain); trpB (Tryptophan synthase, beta chain); trpF (Phosphoribosylanthranilate isomerase); aroC (Chorismate synthase); aroA (Prephenate dehydrogenase / 3-phosphoshikimate 1-carboxyvinyltransferas); Sde_2147 (Prephenate dehydratase); Sde_2372 (L-threonine O-3-phosphate decarboxylase); Sde_2538 (CDP-diacylglycerol--serine O-phosphatidyltransferase); hisZ (tRNA synthetase, class II (G, H, P and S)); aroB (3-dehydroquinate synthase); aroK-2 (Shikimate kinase); Sde_2858 (CDP-alcohol phosphatidyltransferase); hisD (Histidinol dehydrogenase); hisG (ATP phosphoribosyltransferase (homohexameric)); hisI (phosphoribosyl-AMP cyclohydrolase); hisE (phosphoribosyl-ATP pyrophosphatase); Sde_3289 (Protein of unknown function DUF98); ilvA (L-threonine ammonia-lyase)
Phenylalanine, tyrosine and tryptophan biosynthesis, and Histidine metabolic process: aroE (Shikimate dehydrogenase); hisB (Methyl-accepting chemotaxis sensory transducer / imidazoleglycerol-pho); hisH (Imidazole glycerol phosphate synthase subunit hisH); hisA (1-(5-phosphoribosyl)-5-[(5- phosphoribosylamino)methylideneamino] imid); hisF (Imidazole glycerol phosphate synthase subunit hisF); trpE (Anthranilate synthase, component I); Sde_0752 (Anthranilate synthase, component II); trpD (Anthranilate phosphoribosyltransferase); trpC (Indole-3-glycerol phosphate synthase); aroQ (3-dehydroquinate dehydratase); Sde_1012 (Histidinol phosphate aminotransferase); aroK (Shikimate kinase); Sde_1671 (Aminodeoxychorismate synthase, subunit I); trpA (Tryptophan synthase, alpha chain); trpB (Tryptophan synthase, beta chain); trpF (Phosphoribosylanthranilate isomerase); aroC (Chorismate synthase); aroA (Prephenate dehydrogenase / 3-phosphoshikimate 1-carboxyvinyltransferas); Sde_2147 (Prephenate dehydratase); Sde_2372 (L-threonine O-3-phosphate decarboxylase); hisZ (tRNA synthetase, class II (G, H, P and S)); aroB (3-dehydroquinate synthase); aroK-2 (Shikimate kinase); hisD (Histidinol dehydrogenase); hisG (ATP phosphoribosyltransferase (homohexameric)); hisI (phosphoribosyl-AMP cyclohydrolase); hisE (phosphoribosyl-ATP pyrophosphatase); Sde_3289 (Protein of unknown function DUF98)
Phenylalanine, tyrosine and tryptophan biosynthesis: aroE (Shikimate dehydrogenase); trpE (Anthranilate synthase, component I); Sde_0752 (Anthranilate synthase, component II); trpD (Anthranilate phosphoribosyltransferase); trpC (Indole-3-glycerol phosphate synthase); aroQ (3-dehydroquinate dehydratase); aroK (Shikimate kinase); Sde_1671 (Aminodeoxychorismate synthase, subunit I); trpA (Tryptophan synthase, alpha chain); trpB (Tryptophan synthase, beta chain); trpF (Phosphoribosylanthranilate isomerase); aroC (Chorismate synthase); aroA (Prephenate dehydrogenase / 3-phosphoshikimate 1-carboxyvinyltransferas); Sde_2147 (Prephenate dehydratase); aroB (3-dehydroquinate synthase); aroK-2 (Shikimate kinase); Sde_3289 (Protein of unknown function DUF98)
Chorismate biosynthetic process: aroE (Shikimate dehydrogenase); aroQ (3-dehydroquinate dehydratase); aroK (Shikimate kinase); aroB (3-dehydroquinate synthase); aroK-2 (Shikimate kinase)
Tryptophan biosynthesis: trpE (Anthranilate synthase, component I); trpD (Anthranilate phosphoribosyltransferase); trpC (Indole-3-glycerol phosphate synthase); trpA (Tryptophan synthase, alpha chain); trpB (Tryptophan synthase, beta chain); trpF (Phosphoribosylanthranilate isomerase)
Histidine metabolic process: hisB (Methyl-accepting chemotaxis sensory transducer / imidazoleglycerol-pho); hisH (Imidazole glycerol phosphate synthase subunit hisH); hisA (1-(5-phosphoribosyl)-5-[(5- phosphoribosylamino)methylideneamino] imid); hisF (Imidazole glycerol phosphate synthase subunit hisF); Sde_1012 (Histidinol phosphate aminotransferase); Sde_2372 (L-threonine O-3-phosphate decarboxylase); hisZ (tRNA synthetase, class II (G, H, P and S)); hisD (Histidinol dehydrogenase); hisG (ATP phosphoribosyltransferase (homohexameric)); hisI (phosphoribosyl-AMP cyclohydrolase); hisE (phosphoribosyl-ATP pyrophosphatase)
Histidine metabolism: hisB (Methyl-accepting chemotaxis sensory transducer / imidazoleglycerol-pho); hisH (Imidazole glycerol phosphate synthase subunit hisH); hisA (1-(5-phosphoribosyl)-5-[(5- phosphoribosylamino)methylideneamino] imid); hisF (Imidazole glycerol phosphate synthase subunit hisF); hisI (phosphoribosyl-AMP cyclohydrolase); hisE (phosphoribosyl-ATP pyrophosphatase)
CDP-alcohol phosphatidyltransferase, and L-phosphoserine phosphatase activity: Sde_0597 (Hypothetical protein); Sde_0690 (Phosphatidate cytidylyltransferase); Sde_0691 (CDP-alcohol phosphatidyltransferase); Sde_1075 (Methyl-accepting chemotaxis sensory transducer / phosphoserine phospha); Sde_1670 (Phosphoserine phosphatase / phosphoserine:homoserine phosphotransferas); Sde_2538 (CDP-diacylglycerol--serine O-phosphatidyltransferase); Sde_2858 (CDP-alcohol phosphatidyltransferase); ilvA (L-threonine ammonia-lyase)
Citrate cycle (TCA cycle), and Valine, leucine and isoleucine biosynthesis: ilvD (Dihydroxyacid dehydratase / methyl-accepting chemotaxis sensory transd); ilvE (Branched chain amino acid aminotransferase); Sde_0534 (Hypothetical protein); Sde_0661 (Malate dehydrogenase (oxaloacetate decarboxylating) (NADP+)); Sde_0888 (Fumarase); Sde_0903 (Aminotransferase); pckA (Phosphoenolpyruvate carboxykinase (ATP)); oadG (Sodium pump decarboxylase, gamma subunit); Sde_1306 (Oxaloacetate decarboxylase alpha subunit); Sde_1307 (Oxaloacetate decarboxylase); Sde_1642 (Aldehyde dehydrogenase); mdh (Malate dehydrogenase (NAD)); Sde_1893 (Aconitase / transcriptional regulator, XRE family); Sde_1989 (Aldehyde dehydrogenase); Sde_1991 (Aconitase); fumC (Fumarase); leuB (3-isopropylmalate dehydrogenase); leuD (3-isopropylmalate dehydratase, small subunit); leuC (3-isopropylmalate dehydratase, large subunit); sucD (succinyl-CoA synthetase (ADP-forming) alpha subunit); sucC (succinyl-CoA synthetase (ADP-forming) beta subunit); Sde_2104 (Dihydrolipoamide dehydrogenase); Sde_2105 (2-oxoglutarate dehydrogenase E2 component); Sde_2106 (2-oxoglutarate dehydrogenase E1 component); Sde_2107 (Succinate dehydrogenase subunit B); Sde_2108 (Succinate dehydrogenase subunit A); Sde_2109 (Succinate dehydrogenase subunit D); Sde_2110 (Succinate dehydrogenase subunit C); Sde_2111 (Citrate synthase); Sde_2257 (Succinate semialdehyde dehydrogenase); leuA (2-isopropylmalate synthase); purU (Formyltetrahydrofolate deformylase); leuA-2 (2-isopropylmalate synthase); ilvC (Ketol-acid reductoisomerase); Sde_2543 (Acetolactate synthase, small subunit); Sde_2544 (Acetolactate synthase, large subunit); Sde_2572 (Dihydrolipoamide acetyltransferase); Sde_2573 (2-oxo-acid dehydrogenase E1 component, homodimeric type); Sde_2645 (Betaine-aldehyde dehydrogenase); Sde_2866 (D-isomer specific 2-hydroxyacid dehydrogenase, NAD-binding); ilvE-2 (Branched chain amino acid aminotransferase); Sde_3078 (Methyl-accepting chemotaxis sensory transducer); ppc (Phosphoenolpyruvate carboxylase); Sde_3653 (Pyridine nucleotide-disulphide oxidoreductase dimerisation region); Sde_3872 (Phosphoenolpyruvate synthase/pyruvate phosphate dikinase-like protein)
Citrate cycle (TCA cycle), and Aldehyde dehydrogenase domain: Sde_0534 (Hypothetical protein); Sde_0661 (Malate dehydrogenase (oxaloacetate decarboxylating) (NADP+)); Sde_0888 (Fumarase); Sde_1642 (Aldehyde dehydrogenase); mdh (Malate dehydrogenase (NAD)); Sde_1893 (Aconitase / transcriptional regulator, XRE family); Sde_1989 (Aldehyde dehydrogenase); Sde_1991 (Aconitase); fumC (Fumarase); sucD (succinyl-CoA synthetase (ADP-forming) alpha subunit); sucC (succinyl-CoA synthetase (ADP-forming) beta subunit); Sde_2104 (Dihydrolipoamide dehydrogenase); Sde_2105 (2-oxoglutarate dehydrogenase E2 component); Sde_2106 (2-oxoglutarate dehydrogenase E1 component); Sde_2107 (Succinate dehydrogenase subunit B); Sde_2108 (Succinate dehydrogenase subunit A); Sde_2109 (Succinate dehydrogenase subunit D); Sde_2110 (Succinate dehydrogenase subunit C); Sde_2111 (Citrate synthase); Sde_2257 (Succinate semialdehyde dehydrogenase); purU (Formyltetrahydrofolate deformylase)
Citrate cycle (TCA cycle): Sde_0534 (Hypothetical protein); Sde_1893 (Aconitase / transcriptional regulator, XRE family); Sde_1991 (Aconitase); sucD (succinyl-CoA synthetase (ADP-forming) alpha subunit); sucC (succinyl-CoA synthetase (ADP-forming) beta subunit); Sde_2104 (Dihydrolipoamide dehydrogenase); Sde_2105 (2-oxoglutarate dehydrogenase E2 component); Sde_2106 (2-oxoglutarate dehydrogenase E1 component); Sde_2107 (Succinate dehydrogenase subunit B); Sde_2108 (Succinate dehydrogenase subunit A); Sde_2109 (Succinate dehydrogenase subunit D); Sde_2110 (Succinate dehydrogenase subunit C); Sde_2111 (Citrate synthase)
CoA-ligase, and Succinate dehydrogenase activity: sucD (succinyl-CoA synthetase (ADP-forming) alpha subunit); sucC (succinyl-CoA synthetase (ADP-forming) beta subunit); Sde_2107 (Succinate dehydrogenase subunit B); Sde_2108 (Succinate dehydrogenase subunit A); Sde_2109 (Succinate dehydrogenase subunit D); Sde_2110 (Succinate dehydrogenase subunit C)
Malate metabolic process, and Fumarate hydratase activity: Sde_0661 (Malate dehydrogenase (oxaloacetate decarboxylating) (NADP+)); Sde_0888 (Fumarase); mdh (Malate dehydrogenase (NAD)); fumC (Fumarase); purU (Formyltetrahydrofolate deformylase)
Valine, leucine and isoleucine biosynthesis, and Pyruvate metabolism: ilvD (Dihydroxyacid dehydratase / methyl-accepting chemotaxis sensory transd); ilvE (Branched chain amino acid aminotransferase); Sde_0903 (Aminotransferase); pckA (Phosphoenolpyruvate carboxykinase (ATP)); oadG (Sodium pump decarboxylase, gamma subunit); Sde_1306 (Oxaloacetate decarboxylase alpha subunit); Sde_1307 (Oxaloacetate decarboxylase); leuB (3-isopropylmalate dehydrogenase); leuD (3-isopropylmalate dehydratase, small subunit); leuC (3-isopropylmalate dehydratase, large subunit); leuA (2-isopropylmalate synthase); leuA-2 (2-isopropylmalate synthase); ilvC (Ketol-acid reductoisomerase); Sde_2543 (Acetolactate synthase, small subunit); Sde_2544 (Acetolactate synthase, large subunit); Sde_2645 (Betaine-aldehyde dehydrogenase); Sde_2866 (D-isomer specific 2-hydroxyacid dehydrogenase, NAD-binding); ilvE-2 (Branched chain amino acid aminotransferase); ppc (Phosphoenolpyruvate carboxylase); Sde_3872 (Phosphoenolpyruvate synthase/pyruvate phosphate dikinase-like protein)
Valine, leucine and isoleucine biosynthesis: ilvD (Dihydroxyacid dehydratase / methyl-accepting chemotaxis sensory transd); ilvE (Branched chain amino acid aminotransferase); Sde_0903 (Aminotransferase); leuB (3-isopropylmalate dehydrogenase); leuD (3-isopropylmalate dehydratase, small subunit); leuC (3-isopropylmalate dehydratase, large subunit); leuA (2-isopropylmalate synthase); leuA-2 (2-isopropylmalate synthase); ilvC (Ketol-acid reductoisomerase); Sde_2543 (Acetolactate synthase, small subunit); Sde_2544 (Acetolactate synthase, large subunit); ilvE-2 (Branched chain amino acid aminotransferase)
C5-Branched dibasic acid metabolism: leuB (3-isopropylmalate dehydrogenase); leuD (3-isopropylmalate dehydratase, small subunit); leuC (3-isopropylmalate dehydratase, large subunit); ilvC (Ketol-acid reductoisomerase); Sde_2543 (Acetolactate synthase, small subunit); Sde_2544 (Acetolactate synthase, large subunit)
Leucine metabolic process: ilvD (Dihydroxyacid dehydratase / methyl-accepting chemotaxis sensory transd); ilvE (Branched chain amino acid aminotransferase); leuA (2-isopropylmalate synthase); leuA-2 (2-isopropylmalate synthase); ilvE-2 (Branched chain amino acid aminotransferase)
Phosphoenolpyruvate carboxykinase activity, and Decarboxylation-driven active transmembrane transporter activity: pckA (Phosphoenolpyruvate carboxykinase (ATP)); oadG (Sodium pump decarboxylase, gamma subunit); Sde_1306 (Oxaloacetate decarboxylase alpha subunit); Sde_1307 (Oxaloacetate decarboxylase); ppc (Phosphoenolpyruvate carboxylase); Sde_3872 (Phosphoenolpyruvate synthase/pyruvate phosphate dikinase-like protein)
Pentose phosphate pathway, and Glycolytic process: Sde_0472 (Transketolase); pgk (Phosphoglycerate kinase); Sde_0612 (Protein of unknown function DUF1124, sugar phosphate isomerase putativ); Sde_0635 (6-phosphogluconate dehydrogenase (decarboxylating)); tpiA (Triosephosphate isomerase); Sde_0746 (Ribulose-5-phosphate 3-epimerase); tal (Transaldolase); Sde_0904 (Gluconate kinase); pfp (6-phosphofructokinase); pgi (Glucose-6-phosphate isomerase); glk (Glucokinase); eno (Enolase); Sde_1254 (Phosphoglucomutase, alpha-D-glucose phosphate-specific); Sde_1277 (Fructose-bisphosphate aldolase); fbp (D-fructose 1,6-bisphosphatase); Sde_1308 (Pyruvate kinase); Sde_1379 (Glyceraldehyde-3-phosphate dehydrogenase); zwf (Glucose-6-phosphate 1-dehydrogenase); Sde_1446 (Conserved hypothetical protein); Sde_1468 (Aldose 1-epimerase); tal-2 (Transaldolase); gpmA (Phosphoglycerate mutase); tpiA-2 (Triosephosphate isomerase); tpiA-3 (Triosephosphate isomerase); fbp-2 (Fructose-1,6-bisphosphatase); Sde_3279 (Fructose-bisphosphate aldolase); rpiA (Ribose-5-phosphate isomerase)
Glycolysis, and Transaldolase type 1: pgk (Phosphoglycerate kinase); tpiA (Triosephosphate isomerase); tal (Transaldolase); pfp (6-phosphofructokinase); eno (Enolase); Sde_1277 (Fructose-bisphosphate aldolase); fbp (D-fructose 1,6-bisphosphatase); Sde_1308 (Pyruvate kinase); Sde_1379 (Glyceraldehyde-3-phosphate dehydrogenase); tal-2 (Transaldolase); gpmA (Phosphoglycerate mutase); tpiA-2 (Triosephosphate isomerase); tpiA-3 (Triosephosphate isomerase); fbp-2 (Fructose-1,6-bisphosphatase); Sde_3279 (Fructose-bisphosphate aldolase)
Triosephosphate isomerase, and Fructose-bisphosphate aldolase class-II: pgk (Phosphoglycerate kinase); tpiA (Triosephosphate isomerase); Sde_1379 (Glyceraldehyde-3-phosphate dehydrogenase); tpiA-2 (Triosephosphate isomerase); tpiA-3 (Triosephosphate isomerase); Sde_3279 (Fructose-bisphosphate aldolase)
Transaldolase type 1, and Sugar-phosphatase activity: tal (Transaldolase); pfp (6-phosphofructokinase); Sde_1277 (Fructose-bisphosphate aldolase); fbp (D-fructose 1,6-bisphosphatase); tal-2 (Transaldolase)
Pentose-phosphate shunt, and Gluconokinase activity: Sde_0472 (Transketolase); Sde_0612 (Protein of unknown function DUF1124, sugar phosphate isomerase putativ); Sde_0635 (6-phosphogluconate dehydrogenase (decarboxylating)); Sde_0746 (Ribulose-5-phosphate 3-epimerase); Sde_0904 (Gluconate kinase); zwf (Glucose-6-phosphate 1-dehydrogenase); Sde_1446 (Conserved hypothetical protein); rpiA (Ribose-5-phosphate isomerase)
Vitamin metabolic process, and Purine metabolism: cpdA (Metallophosphoesterase); Sde_0655 (Alkaline phosphatase); Sde_0723 (Dihydroneopterin aldolase); Sde_0724 (2-amino-4-hydroxy-6- hydroxymethyldihydropteridine pyrophosphokinase); Sde_0725 (Conserved hypothetical protein); Sde_0874 (Nicotinate-nucleotide pyrophosphorylase (carboxylating)); Sde_0914 (Alanine racemase); birA (Biotin--acetyl-CoA-carboxylase ligase); coaX (Transcriptional activator, putative, Baf family); panC (Pantothenate synthetase); panD (Aspartate 1-decarboxylase); Sde_1173 (Adenylyl cyclase class-3/4/guanylyl cyclase); mgsA (Methylglyoxal synthase); Sde_1377 (Adenylyl cyclase class-3/4/guanylyl cyclase); ndk (Nucleoside diphosphate kinase); folE (GTP cyclohydrolase); bioA (Aminotransferase); adk (Adenylate kinase); Sde_2237 (MazG family protein); Sde_2238 (RelA/SpoT family protein); Sde_2252 (L-aspartate oxidase); nrdA (Ribonucleoside-diphosphate reductase class Ia alpha subunit); nrdB1 (Class Ia ribonucleoside-diphosphate reductase beta subunit); Sde_2506 (NUDIX hydrolase); Sde_2524 (Quinolinate synthetase A); Sde_2654 (Hypothetical protein); rsgA (GTPase EngC); Sde_2719 (Dihydropteroate synthase); bioD (Dethiobiotin synthase); bioC (Biotin biosynthesis protein BioC); bioF (8-amino-7-oxononanoate synthase); bioB (Biotin synthase); pcnB (poly(A) polymerase); Sde_3377 (2-amino-4-hydroxy-6- hydroxymethyldihydropteridine pyrophosphokinase); panB (3-methyl-2-oxobutanoate hydroxymethyltransferase); Sde_3408 (Aminoglycoside phosphotransferase); ribA (GTP cyclohydrolase II); Sde_3451 (Putative aspartyl protease precursor); pgpA (Phosphatidylglycerophosphatase); thiL (Thiamine-monophosphate kinase); nusB (N utilization substance protein B); ribH (6,7-dimethyl-8-ribityllumazine synthase); ribBA (3,4-dihydroxy-2-butanone 4-phosphate synthase / GTP cyclohydrolase II); ribE (Riboflavin synthase, alpha subunit RibE); ribD (Diaminohydroxyphosphoribosylaminopyrimidine deaminase); nrdR (Transcriptional regulator); nrdB2 (Class Ia ribonucleoside-diphosphate reductase beta subunit); coaD (CheW protein); Sde_3600 (Adenylate cyclase); Sde_3677 (Phosphopantothenate-cysteine ligase / Phosphopantothenoylcysteine deca); gmk (Guanylate kinase); Sde_3697 (RelA/SpoT family protein)
